Pathway: Integrated stress response (ISR) signaling pathway - Cellulomonas dongxiuzhuiae
KEGG pathway cdon04156
Organism: Cellulomonas dongxiuzhuiae (Prokaryotes > Bacteria > Actinomycetota > Cellulomonas)
Projected from a reference pathway through KEGG orthologs, so not all of it need apply to this organism.
Only part of this genome's gene assignments is listed here.
Class: Cellular Processes > Cell growth and death

Genes
  dnaK (KKR89_02010): molecular chaperone DnaK [K04043]
  groL (KKR89_03455): chaperonin GroEL [K04077; EC 5.6.1.7]
